TRNA-queuosine biosynthesis in Erysipelothrix larvae

Class: tRNA modification. Proteins placed by automatic annotation (unreviewed entries).

Member: tRNA-guanosine(34) preQ1 transglycosylase (EC 2.4.2.29). Genes: tgt (AOC36_01715, A0A0X8H1X3)
  7-aminomethyl-7-carbaguanine + guanosine(34) in tRNA = 7-aminomethyl-7-carbaguanosine(34) in tRNA + guanine [RHEA:24104]
Member: S-adenosylmethionine:tRNA ribosyltransferase-isomerase (EC 2.4.99.17). Genes: queA (AOC36_01720, A0A120JTF6)
  7-aminomethyl-7-carbaguanosine(34) in tRNA + S-adenosyl-L-methionine = epoxyqueuosine(34) in tRNA + adenine + L-methionine + 2 H(+) [RHEA:32155]
Member: epoxyqueuosine reductase (EC 1.17.99.6). Genes: queH (AOC36_02485, A0A0X8GYR1)
  epoxyqueuosine(34) in tRNA + AH2 = queuosine(34) in tRNA + A + H2O [RHEA:32159]
